Glycolysis in Haematococcus lacustris

Class: Carbohydrate degradation. Proteins placed by automatic annotation (unreviewed entries).

Sub-pathway: D-glyceraldehyde 3-phosphate and glycerone phosphate from D-glucose
Step 4 of 4: fructose-bisphosphate aldolase (EC 4.1.2.13). Genes: HaLaN_02393 (A0A699YL31), HaLaN_09388 (A0A699Z3E4), HaLaN_14786 (A0A699Z9F2), HaLaN_14785 (A0A699ZF72), HaLaN_17607 (A0A699ZLL6), HaLaN_32453 (A0A6A0AJL3)
  beta-D-fructose 1,6-bisphosphate = D-glyceraldehyde 3-phosphate + dihydroxyacetone phosphate [RHEA:14729]

Sub-pathway: pyruvate from D-glyceraldehyde 3-phosphate
Step 5 of 5: pyruvate kinase (EC 2.7.1.40). Genes: HaLaN_05571 (A0A699YJ87), HaLaN_08405 (A0A699YQU1), HaLaN_06264 (A0A699YSZ4), HaLaN_08403 (A0A699YTV7), HaLaN_06731 (A0A699YU80), HaLaN_06255 (A0A699YWI2), HaLaN_06265 (A0A699YWI6), HaLaN_09419 (A0A699Z3B7), HaLaN_18006 (A0A699ZMI5)
  pyruvate + ATP = phosphoenolpyruvate + ADP + H(+) [RHEA:18157]

Not placed at a step:
Other members. Genes: HaLaN_06267 (A0A699YMW2), HaLaN_08996 (A0A699YVA1), HaLaN_08997 (A0A699Z1L3), HaLaN_16663 (A0A699ZEJ6), HaLaN_20791 (A0A699ZUD0), HaLaN_24834 (A0A699ZXB8)
